Organism: Homo sapiens
Evidence: text mining, prediction, high-throughput screens or automatic expansion of pathway diagrams; not curated as such by hand

Text-mined or predicted regulation:
- Transcription factors without a cited paper, each regulates transcription of [this gene product]: CEBPA, CTCF, E2F4, EGR1, ESR1, FOXA1, GATA2, HNF4A, SPI1, STAT1, TAL1, TFAP2C [PAZAR, DoRothEA confidence D]; TFAP2A [ReMap, DoRothEA confidence D]

Target: GNB5
Identifier: O14775
Protein name: Guanine nucleotide-binding protein subunit beta-5